Solute transport > carrier-mediated transport > APC superfamily > APC family
Lactuca sativa, MapMan bin assignment (PLAZA 5.0)

Identifier: 24.2.3.5
Parent bin: Solute transport > carrier-mediated transport > APC superfamily
Child terms with annotated genes: Solute transport > carrier-mediated transport > APC superfamily > APC family > amino acid transporter (LAT) (9); Solute transport > carrier-mediated transport > APC superfamily > APC family > cationic amino acid transporter (CAT) (12); Solute transport > carrier-mediated transport > APC superfamily > APC family > gamma-aminobutyric acid transporter (GABP) (1)

Solute transport > carrier-mediated transport > APC superfamily > APC family > amino acid transporter (LAT) (9):
Lsat_1_v5_gn_9_49820, Lsat_1_v5_gn_4_24880, Lsat_1_v5_gn_6_52121, Lsat_1_v5_gn_9_111560, Lsat_1_v5_gn_6_52101, Lsat_1_v5_gn_3_23181, Lsat_1_v5_gn_5_143240, Lsat_1_v5_gn_9_100920, Lsat_1_v5_gn_2_16880

Solute transport > carrier-mediated transport > APC superfamily > APC family > cationic amino acid transporter (CAT) (12):
Lsat_1_v5_gn_6_31501, Lsat_1_v5_gn_8_12100, Lsat_1_v5_gn_2_60101, Lsat_1_v5_gn_2_103660, Lsat_1_v5_gn_3_131260, Lsat_1_v5_gn_2_123281, Lsat_1_v5_gn_7_100640, Lsat_1_v5_gn_2_105600, Lsat_1_v5_gn_3_15341, Lsat_1_v5_gn_7_35701, Lsat_1_v5_gn_9_47120, Lsat_1_v5_gn_1_90860

Solute transport > carrier-mediated transport > APC superfamily > APC family > gamma-aminobutyric acid transporter (GABP) (1):
Lsat_1_v5_gn_3_57021
